A KEGG organism pathway
Organism: Francisella cf. novicida Fx1 (Prokaryotes > Bacteria > other Gammaproteobacteria > Francisella)
Genes are placed on KEGG's reference pathway by orthology. The organism may not use every step.

[Reaction sequence 1 (genes listed for only part of it)]
(1) Chorismate <=> 4-Hydroxybenzoate. 4-Hydroxybenzoate + Pyruvate <=> Chorismate (R01302, EC 4.1.3.40). Catalysed by chorismate lyase: FNFX1_0378.
(2) 4-Hydroxybenzoate + all-trans-Polyprenyl diphosphate => 4-Hydroxy-3-polyprenylbenzoate. all-trans-Polyprenyl diphosphate + 4-Hydroxybenzoate <=> 4-Hydroxy-3-polyprenylbenzoate + Diphosphate (R05000, EC 2.5.1.39). Catalysed by 4-hydroxybenzoate polyprenyltransferase: FNFX1_0377.
(3) 4-Hydroxy-3-polyprenylbenzoate => 2-Polyprenylphenol. Reaction R04985. No gene is listed for this step.
(4) 2-Polyprenylphenol => 2-Polyprenyl-6-hydroxyphenol. 2-Polyprenylphenol + NADPH + H+ + Oxygen <=> 2-Polyprenyl-6-hydroxyphenol + NADP+ + H2O (R08768, EC 1.14.13.240). Catalysed by 2-polyprenylphenol 6-hydroxylase: FNFX1_1278.
(5) 2-Polyprenyl-6-hydroxyphenol => 2-Polyprenyl-6-methoxyphenol. 2-Polyprenyl-6-hydroxyphenol + S-Adenosyl-L-methionine <=> 2-Polyprenyl-6-methoxyphenol + S-Adenosyl-L-homocysteine (R08769, EC 2.1.1.222). Catalysed by 2-polyprenyl-6-hydroxyphenyl methylase / 3-demethylubiquinone-9 3-methyltransferase: FNFX1_0325.
(6) 2-Polyprenyl-6-methoxyphenol => 2-Methoxy-6-all-trans-polyprenyl-1,4-benzoquinol. 2-Polyprenyl-6-methoxyphenol + Oxygen <=> 2-Methoxy-6-all-trans-polyprenyl-1,4-benzoquinol + H2O (R12658, EC 1.14.13.-). Catalysed by 2-octaprenyl-6-methoxyphenol hydroxylase: FNFX1_1279.
(7) 2-Methoxy-6-all-trans-polyprenyl-1,4-benzoquinol => 5-Methoxy-2-methyl-3-(all-trans-polyprenyl)benzene-1,4-diol. S-Adenosyl-L-methionine + 2-Methoxy-6-all-trans-polyprenyl-1,4-benzoquinol <=> S-Adenosyl-L-homocysteine + 5-Methoxy-2-methyl-3-(all-trans-polyprenyl)benzene-1,4-diol (R09737, EC 2.1.1.201). Catalysed by demethylmenaquinone methyltransferase / 2-methoxy-6-polyprenyl-1,4-benzoquinol methylase: FNFX1_0449.
(8) 5-Methoxy-2-methyl-3-(all-trans-polyprenyl)benzene-1,4-diol => 3-Demethylubiquinol. 5-Methoxy-2-methyl-3-(all-trans-polyprenyl)benzene-1,4-diol + Reduced acceptor + Oxygen <=> 3-Demethylubiquinol + Acceptor + H2O (R12067, EC 1.14.99.60). Catalysed by 3-demethoxyubiquinol 3-hydroxylase: FNFX1_1012.
(9) 3-Demethylubiquinol => Ubiquinol. S-Adenosyl-L-methionine + 3-Demethylubiquinol <=> S-Adenosyl-L-homocysteine + Ubiquinol (R12657, EC 2.1.1.64). Catalysed by 2-polyprenyl-6-hydroxyphenyl methylase / 3-demethylubiquinone-9 3-methyltransferase: FNFX1_0325.

[Further reactions]
  Demethylmenaquinol => Menaquinol. Demethylmenaquinol + S-Adenosyl-L-methionine <=> Menaquinol + S-Adenosyl-L-homocysteine (R09736, EC 2.1.1.163). Catalysed by demethylmenaquinone methyltransferase / 2-methoxy-6-polyprenyl-1,4-benzoquinol methylase: FNFX1_0449.
  6-Amino-6-deoxyfutalosine => Dehypoxanthine futalosine. 6-Amino-6-deoxyfutalosine + H2O <=> Dehypoxanthine futalosine + Adenine (R10668, EC 3.2.2.30). Catalysed by adenosylhomocysteine/aminodeoxyfutalosine nucleosidase: FNFX1_0477.
  Phylloquinone => Phylloquinol. Phylloquinone + NADH + H+ <=> Phylloquinol + NAD+ (R03816, EC 1.6.5.2). Catalysed by NAD(P)H dehydrogenase (quinone): FNFX1_0182, FNFX1_1323.
  Links 2-Polyprenyl-3-methyl-6-methoxy-1,4-benzoquinone and 2-Polyprenyl-3-methyl-5-hydroxy-6-methoxy-1,4-benzoquinone. 2-Polyprenyl-3-methyl-6-methoxy-1,4-benzoquinone + Reduced acceptor + Oxygen <=> 2-Polyprenyl-3-methyl-5-hydroxy-6-methoxy-1,4-benzoquinone + Acceptor + H2O (R08775, EC 1.14.13.-). Catalysed by 3-demethoxyubiquinol 3-hydroxylase: FNFX1_1012.
  Menaquinone => Menaquinol. Menaquinone + H+ + NADH <=> Menaquinol + NAD+ (R02964, EC 1.6.5.2). Catalysed by NAD(P)H dehydrogenase (quinone): FNFX1_0182, FNFX1_1323.
  2-Polyprenyl-6-methoxyphenol + Oxygen <=> 2-Polyprenyl-6-methoxy-1,4-benzoquinone + H2O (R08773, EC 1.14.13.-). Catalysed by 2-octaprenyl-6-methoxyphenol hydroxylase: FNFX1_1279.
  2-Polyprenyl-6-methoxy-1,4-benzoquinone + S-Adenosyl-L-methionine <=> 2-Polyprenyl-3-methyl-6-methoxy-1,4-benzoquinone + S-Adenosyl-L-homocysteine (R08774). Catalysed by demethylmenaquinone methyltransferase / 2-methoxy-6-polyprenyl-1,4-benzoquinol methylase: FNFX1_0449.

The pathway described above: Ubiquinone and other terpenoid-quinone biosynthesis - Francisella cf. novicida Fx1
KEGG pathway fcf00130
Class: Metabolism > Metabolism of cofactors and vitamins
